# Chromatin organisation > nucleosome remodeling > ETL1 chromatin remodeling complex

Organism: Cucumis sativus
Source: MapMan bin assignment (MapMan store resource 536)

Chromatin organisation > nucleosome remodeling > ETL1 chromatin remodeling complex > ATPase component Etl1 (1):
- csav3_5g012390

Identifier: 12.4.6
Parent bin: Chromatin organisation > nucleosome remodeling
Child terms with annotated genes: Chromatin organisation > nucleosome remodeling > ETL1 chromatin remodeling complex > ATPase component Etl1 (1)
